One subsystem of EMBL GEMs Leptospira licerasiae serovar Varillal str VAR 010, a genome-scale metabolic model of Leptospira licerasiae serovar Varillal str VAR 010: 3 reactions and 1 gene.
The model file names no subsystems; reactions are grouped by the subsystem or pathway that their identifiers have in BiGG, VMH, KEGG or MetaCyc, so a group may be only a fragment of its pathway.

1. FMN dependent monooxygenase  hexanesulfonate
   O2 + Flavin mononucleotide reduced + Hexanesulfonate → FMN + H+ + H2O + Sulfite + Hexanal  (cytosol)

2. Sulfite reductase  NADPH2, EC 1.8.1.2
   4 H+ + 3 NADPH + Sulfite → 3 H2O + Hydrogen sulfide + 3 NADP+  (cytosol)
   Genes: WP_008594243.1

3. FMN dependent monooxygenase  taurine
   O2 + Taurine + Flavin mononucleotide reduced → FMN + H+ + H2O + Sulfite + Aminoacetaldehyde  (cytosol)

Subsystem: Phosphate and sulfur